# Nitrogen metabolism - Marinithermus hydrothermalis
KEGG pathway mhd00910
Organism: Marinithermus hydrothermalis (Prokaryotes > Bacteria > Deinococcota > Marinithermus)
Projected from a reference pathway through KEGG orthologs, so not all of it need apply to this organism.
Class: Metabolism > Energy metabolism

Dissimilatory nitrate reduction, nitrate => ammonia (module M00530, partly present):
1) Nitrate => Nitrite. Nitrite + Acceptor + H2O <=> Nitrate + Reduced acceptor (R00798, EC 1.7.99.-). Catalysed by nitrate reductase / nitrite oxidoreductase, alpha subunit: Marky_1848; nitrate reductase / nitrite oxidoreductase, beta subunit: Marky_1847; nitrate reductase gamma subunit: Marky_1845; nitrate reductase (cytochrome): Marky_1807; nitrate reductase (cytochrome), electron transfer subunit: Marky_1808. Alternatively: Nitrate + Hydroquinone <=> Nitrite + Quinone + H2O (R09497, EC 1.7.5.1). Catalysed by nitrate reductase / nitrite oxidoreductase, alpha subunit: Marky_1848; nitrate reductase / nitrite oxidoreductase, beta subunit: Marky_1847; nitrate reductase gamma subunit: Marky_1845. Alternatively: 2 Ferrocytochrome + Nitrate <=> 2 Ferricytochrome + Nitrite + H2O (R03071, EC 1.9.6.1). Catalysed by nitrate reductase (cytochrome): Marky_1807.
2) Nitrite => Ammonia. Reaction R00787 or R05712. No gene is listed for this step.

Further reactions:
* Ammonia => L-Glutamine. ATP + L-Glutamate + Ammonia <=> ADP + Orthophosphate + L-Glutamine (R00253, EC 6.3.1.2). Catalysed by glutamine synthetase: Marky_1019.
* L-Glutamine => L-Glutamate. 2 L-Glutamate + 2 Oxidized ferredoxin <=> L-Glutamine + 2-Oxoglutarate + 2 Reduced ferredoxin + 2 H+ (R00021, EC 1.4.7.1). Catalysed by glutamate synthase (ferredoxin): Marky_1283.
* L-Glutamate <=> Ammonia. L-Glutamate + NAD+ + H2O <=> 2-Oxoglutarate + Ammonia + NADH + H+ (R00243, EC 1.4.1.3). Catalysed by glutamate dehydrogenase (NAD(P)+): Marky_0810, Marky_0811.
* L-Glutamate <=> Ammonia. L-Glutamate + NADP+ + H2O <=> 2-Oxoglutarate + Ammonia + NADPH + H+ (R00248, EC 1.4.1.3). Catalysed by glutamate dehydrogenase (NAD(P)+): Marky_0810, Marky_0811.
* 2-Nitropropane => Nitrite. Ethylnitronate + Oxygen + Reduced FMN <=> Acetaldehyde + Nitrite + FMN + H2O (R00025, EC 1.13.12.16). Catalysed by nitronate monooxygenase: Marky_0377.

Other genes on the map:
* Marky_1844: major facilitator superfamily MFS_1 [K02575]
